Enterobactin biosynthesis in Pseudomonas taeanensis MS-3

Class: Siderophore biosynthesis. Proteins placed by automatic annotation (unreviewed entries).

Member. Genes: TMS3_0121080 (A0A0A1YGE1)
  apo-[peptidyl-carrier protein] + CoA = holo-[peptidyl-carrier protein] + adenosine 3',5'-bisphosphate + H(+) [RHEA:46228]
  apo-[aryl-carrier protein] + CoA = holo-[aryl-carrier protein] + adenosine 3',5'-bisphosphate + H(+) [RHEA:48404]
